Arginine and proline metabolism - Anaerococcus vaginalis
KEGG pathway avg00330
Organism: Anaerococcus vaginalis (Prokaryotes > Bacteria > other Bacillota > Anaerococcus)
Derived from the reference map by orthology, which does not show that the pathway is active here.
Class: Metabolism > Amino acid metabolism

Proline biosynthesis, glutamate => proline (module M00015, complete in this genome)
(1) L-Glutamate => L-Glutamyl 5-phosphate. ATP + L-Glutamate <=> ADP + L-Glutamyl 5-phosphate (R00239, EC 2.7.2.11). Catalysed by glutamate 5-kinase: proB (I6H45_07480).
(2) L-Glutamyl 5-phosphate => L-Glutamate 5-semialdehyde. L-Glutamate 5-semialdehyde + Orthophosphate + NADP+ <=> L-Glutamyl 5-phosphate + NADPH + H+ (R03313, EC 1.2.1.41). Catalysed by glutamate-5-semialdehyde dehydrogenase: I6H45_07475.
(3) L-Glutamate 5-semialdehyde <=> (S)-1-Pyrroline-5-carboxylate. L-Glutamate 5-semialdehyde <=> (S)-1-Pyrroline-5-carboxylate + H2O (R03314). Non-enzymatic.
(4) (S)-1-Pyrroline-5-carboxylate <=> L-Proline. L-Proline + NADP+ <=> (S)-1-Pyrroline-5-carboxylate + NADPH + H+ (R01251, EC 1.5.1.2). Catalysed by pyrroline-5-carboxylate reductase: proC (I6H45_07470).

Further reactions
N4-Acetylaminobutanal => 4-Acetamidobutanoate. N4-Acetylaminobutanal + NAD+ + H2O <=> 4-Acetamidobutanoate + NADH + H+ (R05050, EC 1.2.1.3). Catalysed by aldehyde dehydrogenase (NAD+): I6H45_05590.
(S)-1-Pyrroline-5-carboxylate <=> L-Proline. L-Proline + NAD+ <=> (S)-1-Pyrroline-5-carboxylate + NADH + H+ (R01248, EC 1.5.1.2). Catalysed by pyrroline-5-carboxylate reductase: proC.
4-Aminobutyraldehyde => 4-Aminobutanoate. 4-Aminobutyraldehyde + NADP+ + H2O <=> 4-Aminobutanoate + NADPH + H+ (R01986, EC 1.2.1.3). Catalysed by aldehyde dehydrogenase (NAD+): I6H45_05590.
4-Aminobutyraldehyde => 4-Aminobutanoate. 4-Aminobutyraldehyde + NAD+ + H2O <=> 4-Aminobutanoate + NADH + H+ (R02549, EC 1.2.1.3). Catalysed by aldehyde dehydrogenase (NAD+): I6H45_05590.
Putrescine => N-Acetylputrescine. Acetyl-CoA + Putrescine <=> CoA + N-Acetylputrescine (R01154, EC 2.3.1.57). Catalysed by diamine N-acetyltransferase: I6H45_06395, I6H45_07115.
L-1-Pyrroline-3-hydroxy-5-carboxylate => Hydroxyproline. Hydroxyproline + NAD+ <=> L-1-Pyrroline-3-hydroxy-5-carboxylate + NADH + H+ (R03291, EC 1.5.1.2). Catalysed by pyrroline-5-carboxylate reductase: proC.
L-1-Pyrroline-3-hydroxy-5-carboxylate => Hydroxyproline. Hydroxyproline + NADP+ <=> L-1-Pyrroline-3-hydroxy-5-carboxylate + NADPH + H+ (R03293, EC 1.5.1.2). Catalysed by pyrroline-5-carboxylate reductase: proC.

Modules complete in this genome
Proline biosynthesis, glutamate => proline (M00015)
